L-histidine biosynthesis in Halovulum marinum

Class: Amino-acid biosynthesis. Proteins placed by automatic annotation (unreviewed entries).

Sub-pathway: L-histidine from 5-phospho-alpha-D-ribose 1-diphosphate
Step 1 of 9: ATP phosphoribosyltransferase (EC 2.4.2.17). Genes: GE300_16320 (A0A6L5Z4X3)
  1-(5-phospho-beta-D-ribosyl)-ATP + diphosphate = 5-phospho-alpha-D-ribose 1-diphosphate + ATP [RHEA:18473]
Step 2 of 9: phosphoribosyl-ATP diphosphatase (EC 3.6.1.31). Genes: hisE (GE300_08830, A0A6L5YZN4)
  1-(5-phospho-beta-D-ribosyl)-ATP + H2O = 1-(5-phospho-beta-D-ribosyl)-5'-AMP + diphosphate + H(+) [RHEA:22828]
Step 3 of 9: phosphoribosyl-AMP cyclohydrolase (EC 3.5.4.19); phosphoribosyl-ATP diphosphatase (EC 3.6.1.31). Genes: hisI (GE300_10260, A0A6L5Z1N0)
  1-(5-phospho-beta-D-ribosyl)-5'-AMP + H2O = 1-(5-phospho-beta-D-ribosyl)-5-[(5-phospho-beta-D-ribosylamino)methylideneamino]imidazole-4-carboxamide [RHEA:20049]
  1-(5-phospho-beta-D-ribosyl)-ATP + H2O = 1-(5-phospho-beta-D-ribosyl)-5'-AMP + diphosphate + H(+) [RHEA:22828]
Step 4 of 9: 1-(5-phosphoribosyl)-5-[(5-phosphoribosylamino)methylideneamino]imidazole-4-carboxamide isomerase (EC 5.3.1.16). Genes: hisA (GE300_08845, A0A6L5Z163)
  1-(5-phospho-beta-D-ribosyl)-5-[(5-phospho-beta-D-ribosylamino)methylideneamino]imidazole-4-carboxamide = 5-[(5-phospho-1-deoxy-D-ribulos-1-ylimino)methylamino]-1-(5-phospho-beta-D-ribosyl)imidazole-4-carboxamide [RHEA:15469]
Step 5 of 9: imidazole glycerol-phosphate synthase (EC 4.3.2.10). Genes: hisF (GE300_08835, A0A6L5Z0V2)
  5-[(5-phospho-1-deoxy-D-ribulos-1-ylimino)methylamino]-1-(5-phospho-beta-D-ribosyl)imidazole-4-carboxamide + L-glutamine = D-erythro-1-(imidazol-4-yl)glycerol 3-phosphate + 5-amino-1-(5-phospho-beta-D-ribosyl)imidazole-4-carboxamide + L-glutamate + H(+) [RHEA:24793]
Step 5 of 9: imidazole glycerol-phosphate synthase (EC 4.3.2.10); glutaminase (EC 3.5.1.2). Genes: hisH (GE300_01780, A0A6L5YWV7)
  5-[(5-phospho-1-deoxy-D-ribulos-1-ylimino)methylamino]-1-(5-phospho-beta-D-ribosyl)imidazole-4-carboxamide + L-glutamine = D-erythro-1-(imidazol-4-yl)glycerol 3-phosphate + 5-amino-1-(5-phospho-beta-D-ribosyl)imidazole-4-carboxamide + L-glutamate + H(+) [RHEA:24793]
  L-glutamine + H2O = L-glutamate + NH4(+) [RHEA:15889]
Step 6 of 9: imidazoleglycerol-phosphate dehydratase (EC 4.2.1.19). Genes: hisB (GE300_01775, A0A6L5YXE6)
  D-erythro-1-(imidazol-4-yl)glycerol 3-phosphate = 3-(imidazol-4-yl)-2-oxopropyl phosphate + H2O [RHEA:11040]
Step 7 of 9: histidinol-phosphate transaminase (EC 2.6.1.9). Genes: hisC (GE300_22085, A0A6L5Z8H7)
  L-histidinol phosphate + 2-oxoglutarate = 3-(imidazol-4-yl)-2-oxopropyl phosphate + L-glutamate [RHEA:23744]
Step 8 of 9: histidinol-phosphatase (EC 3.1.3.15). Genes: hisN (GE300_08740, A0A6L5Z146)
  L-histidinol phosphate + H2O = L-histidinol + phosphate [RHEA:14465]
Step 9 of 9: histidinol dehydrogenase (EC 1.1.1.23). Genes: hisD (GE300_16040, A0A6L5Z4S1)
  L-histidinol + 2 NAD(+) + H2O = L-histidine + 2 NADH + 3 H(+) [RHEA:20641]
